# Carbohydrate metabolism > starch metabolism > biosynthesis > starch synthase activities > granule-bound starch (amylose) synthase

Organism: Medicago truncatula
Source: MapMan bin assignment (PLAZA 5.0)

Genes assigned to this bin (2):
- Medtr1g078000
- Medtr8g024340

Identifier: 3.2.2.4.6
Parent bin: Carbohydrate metabolism > starch metabolism > biosynthesis > starch synthase activities
